Arabinogalactan biosynthesis - Mycobacterium - Amycolatopsis coloradensis
KEGG pathway acor00572
Organism: Amycolatopsis coloradensis (Prokaryotes > Bacteria > Actinomycetota > Amycolatopsis)
The steps and any description are KEGG's general ones. This genome's genes are matched to them by orthology.
Only part of this genome's gene assignments is listed here.
Class: Metabolism > Glycan biosynthesis and metabolism

## Galactofuranan biosynthesis, decaprenyl phosphate + UDP-GlcNAc (+ dTDP-Rha/UDP-Galf) => GL-5 (module M00888, partly present)
1. Decaprenol phosphate + UDP-N-acetyl-D-glucosamine => GlcNAc-pyrophosphoryldecaprenol. UDP-N-acetyl-D-glucosamine + Decaprenol phosphate <=> UMP + GlcNAc-pyrophosphoryldecaprenol (R12075, EC 2.7.8.35). Catalysed by UDP-GlcNAc:undecaprenyl-phosphate/decaprenyl-phosphate GlcNAc-1-phosphate transferase: LCL61_35320.
2. GlcNAc-pyrophosphoryldecaprenol + dTDP-L-rhamnose => Rhamnosyl-N-acetyl-glucosaminyl-decaprenyl diphosphate. dTDP-L-rhamnose + GlcNAc-pyrophosphoryldecaprenol <=> dTDP + Rhamnosyl-N-acetyl-glucosaminyl-decaprenyl diphosphate (R12077, EC 2.4.1.289). Catalysed by N-acetylglucosaminyl-diphospho-decaprenol L-rhamnosyltransferase: LCL61_39735.
3. Rhamnosyl-N-acetyl-glucosaminyl-decaprenyl diphosphate + UDP-alpha-D-galactofuranose => Glycolipid 3. Reaction R12078.
4. Glycolipid 3 => Glycolipid 4. Reaction R12079.
5. Glycolipid 4 => Glycolipid 5. UDP-alpha-D-galactofuranose + Glycolipid 4 <=> UDP + Glycolipid 5 (R12080, EC 2.4.1.288). Catalysed by galactofuranosylgalactofuranosylrhamnosyl-N-acetylglucosaminyl-diphospho-decaprenol beta-1,5/1,6-galactofuranosyltransferase: LCL61_05770.
